A KEGG organism pathway
Organism: Crossiella sp. CA-258035 (Prokaryotes > Bacteria > Actinomycetota > Crossiella)
Derived from the reference map by orthology, which does not show that the pathway is active here.

Reactions:
  Trinitrotoluene => 4-Hydroxylamino-2,6-dinitrotoluene. Trinitrotoluene + 2 NADPH + 2 H+ <=> 4-Hydroxylamino-2,6-dinitrotoluene + 2 NADP+ + H2O (R08014, EC 1.-.-.-). Catalysed by N-ethylmaleimide reductase: N8J89_19755, N8J89_33290.
  Trinitrotoluene => 4-Hydroxylamino-2,6-dinitrotoluene. Trinitrotoluene + 2 NADH + 2 H+ <=> 4-Hydroxylamino-2,6-dinitrotoluene + 2 NAD+ + H2O (R08017, EC 1.-.-.-). Catalysed by N-ethylmaleimide reductase: N8J89_19755, N8J89_33290.
  Trinitrotoluene => 2-Hydroxylamino-4,6-dinitrotoluene. Trinitrotoluene + 2 NADH + 2 H+ <=> 2-Hydroxylamino-4,6-dinitrotoluene + 2 NAD+ + H2O (R08042, EC 1.-.-.-). Catalysed by N-ethylmaleimide reductase: N8J89_19755, N8J89_33290.

Name of this pathway: Nitrotoluene degradation - Crossiella sp. CA-258035
KEGG pathway cros00633
Class: Metabolism > Xenobiotics biodegradation and metabolism
